Pathway: O-Antigen nucleotide sugar biosynthesis - Pseudoalteromonas spongiae
KEGG pathway pspo00541
Organism: Pseudoalteromonas spongiae (Prokaryotes > Bacteria > other Gammaproteobacteria > Pseudoalteromonas)
Genes are placed on KEGG's reference pathway by orthology. The organism may not use every step.
Class: Metabolism > Glycan biosynthesis and metabolism

[UDP-ManNAcA biosynthesis, UDP-GlcNAc => UDP-ManNAcA (module M01014, complete in this genome)]
1. UDP-N-acetyl-alpha-D-glucosamine <=> UDP-N-acetyl-D-mannosamine (R00420, EC 5.1.3.14). Catalysed by UDP-N-acetylglucosamine 2-epimerase (non-hydrolysing): wecB (PSPO_a0430).
2. UDP-N-acetyl-D-mannosamine => UDP-N-acetyl-D-mannosaminouronate. UDP-N-acetyl-D-mannosamine + 2 NAD+ + H2O <=> UDP-N-acetyl-D-mannosaminouronate + 2 NADH + 2 H+ (R03317, EC 1.1.1.336). Catalysed by UDP-N-acetyl-D-mannosaminuronic acid dehydrogenase: wecC (PSPO_a0428).

[Further reactions]
  UDP-N-acetyl-alpha-D-glucosamine => UDP-2-acetamido-2,6-dideoxy-beta-L-arabino-hexos-4-ulose. UDP-N-acetyl-alpha-D-glucosamine <=> UDP-2-acetamido-2,6-dideoxy-beta-L-arabino-hexos-4-ulose + H2O (R09697, EC 4.2.1.115). Catalysed by UDP-N-acetylglucosamine 4,6-dehydratase: pseB (PSPO_a0910).
  UDP-glucose => UDP-glucuronate. UDP-glucose + H2O + 2 NAD+ <=> UDP-glucuronate + 2 NADH + 2 H+ (R00286, EC 1.1.1.22). Catalysed by UDPglucose 6-dehydrogenase: ugd (PSPO_b0972).
  UDP-2-acetamido-3-amino-2,3-dideoxy-alpha-D-glucuronate => UDP-2,3-diacetamido-2,3-dideoxy-alpha-D-glucuronate. Acetyl-CoA + UDP-2-acetamido-3-amino-2,3-dideoxy-alpha-D-glucuronate <=> CoA + UDP-2,3-diacetamido-2,3-dideoxy-alpha-D-glucuronate (R10100, EC 2.3.1.201). Catalysed by UDP-2-acetamido-3-amino-2,3-dideoxy-glucuronate N-acetyltransferase: wbpD (PSPO_a0411).
  GDP-4-dehydro-6-deoxy-D-mannose => GDP-4-amino-4,6-dideoxy-alpha-D-mannose. GDP-4-amino-4,6-dideoxy-alpha-D-mannose + 2-Oxoglutarate <=> GDP-4-dehydro-6-deoxy-D-mannose + L-Glutamate (R10460, EC 2.6.1.102). Catalysed by perosamine synthetase: per (PSPO_a0412).
  D-Mannose 1-phosphate <=> GDP-mannose. GTP + D-Mannose 1-phosphate <=> Diphosphate + GDP-mannose (R00885, EC 2.7.7.13). Catalysed by mannose-1-phosphate guanylyltransferase: algA (PSPO_a0435).
  D-Glucose 1-phosphate <=> UDP-glucose. UTP + D-Glucose 1-phosphate <=> Diphosphate + UDP-glucose (R00289, EC 2.7.7.9). Catalysed by UTP--glucose-1-phosphate uridylyltransferase: galU (PSPO_a0452), galU (PSPO_a0861), galU (PSPO_a2028).
  N-Acetyl-alpha-D-glucosamine 1-phosphate => UDP-N-acetyl-alpha-D-glucosamine. UTP + N-Acetyl-alpha-D-glucosamine 1-phosphate <=> Diphosphate + UDP-N-acetyl-alpha-D-glucosamine (R00416, EC 2.7.7.23). Catalysed by bifunctional UDP-N-acetylglucosamine pyrophosphorylase / glucosamine-1-phosphate N-acetyltransferase: glmU (PSPO_a3160).

[Other genes on the map]
  galE (PSPO_a0451): UDP-glucose 4-epimerase [K01784; EC 5.1.3.2]
  galE (PSPO_b0093): UDP-glucose 4-epimerase [K01784; EC 5.1.3.2]
  manB (PSPO_a0433): phosphomannomutase [K01840; EC 5.4.2.8]

[Modules complete in this genome]
  CMP-KDO biosynthesis, ribulose-5P => CMP-KDO (M00063)
  UDP-ManNAcA biosynthesis, UDP-GlcNAc => UDP-ManNAcA (M01014)
